Organism: Phytophthora cactorum. Proteins placed by automatic annotation (unreviewed entries).

Sub-pathway: NAD(+) from deamido-NAD(+) (L-Gln route)
Step 1 of 1: NAD(+) synthase (glutamine-hydrolyzing) (EC 6.3.5.1). Genes: PC110_g2358 (A0A329SZR3)
  deamido-NAD(+) + L-glutamine + ATP + H2O = L-glutamate + AMP + diphosphate + NAD(+) + H(+) [RHEA:24384]

Sub-pathway: iminoaspartate from L-aspartate (oxidase route)
Step 1 of 1: L-aspartate oxidase (EC 1.4.3.16). Genes: PC110_g7096 (A0A329SIP9)
  L-aspartate + O2 = iminosuccinate + H2O2 [RHEA:25876]

Sub-pathway: nicotinate D-ribonucleotide from nicotinate
Step 1 of 1: nicotinate phosphoribosyltransferase (EC 6.3.4.21). Genes: PC110_g12039 (A0A329S6Q7)
  5-phospho-alpha-D-ribose 1-diphosphate + nicotinate + ATP + H2O = nicotinate beta-D-ribonucleotide + ADP + phosphate + diphosphate [RHEA:36163]

Sub-pathway: quinolinate from iminoaspartate
Step 1 of 1: quinolinate synthase (EC 2.5.1.72). Genes: PC110_g7119 (A0A329SIT5)
  iminosuccinate + dihydroxyacetone phosphate = quinolinate + phosphate + 2 H2O + H(+) [RHEA:25888]

Sub-pathway: nicotinate D-ribonucleotide from quinolinate
Step 1 of 1: nicotinate-nucleotide diphosphorylase (carboxylating) (EC 2.4.2.19). Genes: PC110_g19017 (A0A329RIU9)
  nicotinate beta-D-ribonucleotide + CO2 + diphosphate = quinolinate + 5-phospho-alpha-D-ribose 1-diphosphate + 2 H(+) [RHEA:12733]

Not placed at a step:
Other members. Genes: PC110_g271 (A0A329T5W1)

Pathway: NAD(+) biosynthesis (cofactor biosynthesis) in Phytophthora cactorum.
